Cysteine and methionine metabolism - Lysinibacillus sphaericus
KEGG pathway lsp00270
Organism: Lysinibacillus sphaericus (Prokaryotes > Bacteria > Bacilli > Lysinibacillus)
Projected from a reference pathway through KEGG orthologs, so not all of it need apply to this organism.
Class: Metabolism > Amino acid metabolism

## Methionine biosynthesis, aspartate => homoserine => methionine (module M00017, complete in this genome)
Step 1: L-Aspartate => 4-Phospho-L-aspartate. ATP + L-Aspartate <=> ADP + 4-Phospho-L-aspartate (R00480, EC 2.7.2.4). Catalysed by aspartate kinase: Bsph_2439, Bsph_4056.
Step 2: 4-Phospho-L-aspartate => L-Aspartate 4-semialdehyde. L-Aspartate 4-semialdehyde + Orthophosphate + NADP+ <=> 4-Phospho-L-aspartate + NADPH + H+ (R02291, EC 1.2.1.11). Catalysed by aspartate-semialdehyde dehydrogenase: Bsph_1612.
Step 3: L-Aspartate 4-semialdehyde <=> L-Homoserine. L-Homoserine + NAD+ <=> L-Aspartate 4-semialdehyde + NADH + H+ (R01773, EC 1.1.1.3). Catalysed by homoserine dehydrogenase: Bsph_0843. Alternatively: L-Homoserine + NADP+ <=> L-Aspartate 4-semialdehyde + NADPH + H+ (R01775, EC 1.1.1.3). Catalysed by homoserine dehydrogenase: Bsph_0843.
Step 4: L-Homoserine <=> O-Succinyl-L-homoserine. Succinyl-CoA + L-Homoserine <=> CoA + O-Succinyl-L-homoserine (R01777, EC 2.3.1.46). Catalysed by homoserine O-acetyltransferase/O-succinyltransferase: Bsph_2173; homoserine O-succinyltransferase/O-acetyltransferase: Bsph_3026.
Step 5: O-Succinyl-L-homoserine => L-Cystathionine. O-Succinyl-L-homoserine + L-Cysteine <=> L-Cystathionine + Succinate (R03260, EC 2.5.1.48). Catalysed by cystathionine gamma-synthase: Bsph_3397.
Step 6: From the product of step 3: L-Homoserine => O-Phospho-L-homoserine. ATP + L-Homoserine <=> ADP + O-Phospho-L-homoserine (R01771, EC 2.7.1.39). Catalysed by homoserine kinase: Bsph_4350.
Step 7: O-Phospho-L-homoserine => L-Cystathionine. Reaction R13363. No gene is listed for this step.
Step 8: L-Cystathionine => L-Homocysteine. L-Cystathionine + H2O <=> L-Homocysteine + Ammonia + Pyruvate (R01286, EC 4.4.1.13). Catalysed by cysteine-S-conjugate beta-lyase: Bsph_3398; cysteine-S-conjugate beta-lyase: patB (Bsph_0614).
Step 9: L-Homocysteine => L-Methionine. 5-Methyltetrahydrofolate + L-Homocysteine <=> Tetrahydrofolate + L-Methionine (R00946, EC 2.1.1.13). Catalysed by 5-methyltetrahydrofolate--homocysteine methyltransferase: Bsph_0176; methionine synthase / methylenetetrahydrofolate reductase (NADH): Bsph_0175. Alternatively: 5-Methyltetrahydropteroyltri-L-glutamate + L-Homocysteine <=> Tetrahydropteroyltri-L-glutamate + L-Methionine (R04405, EC 2.1.1.14). Catalysed by 5-methyltetrahydropteroyltriglutamate--homocysteine methyltransferase: Bsph_2978, Bsph_2979.

## Cysteine biosynthesis, serine => cysteine (module M00021, complete in this genome)
Step 1: L-Serine <=> O-Acetyl-L-serine. L-Serine + Acetyl-CoA <=> O-Acetyl-L-serine + CoA (R00586, EC 2.3.1.30). Catalysed by serine O-acetyltransferase: Bsph_0875, Bsph_4643.
Step 2: O-Acetyl-L-serine + Hydrogen sulfide => L-Cysteine. O-Acetyl-L-serine + Hydrogen sulfide <=> L-Cysteine + Acetate (R00897, EC 2.5.1.47). Catalysed by cysteine synthase: Bsph_0093.

## Cysteine biosynthesis, methionine => cysteine (module M00609, partly present)
Step 1: L-Methionine => S-Adenosyl-L-methionine. Orthophosphate + Diphosphate + S-Adenosyl-L-methionine <=> ATP + L-Methionine + H2O (R00177, EC 2.5.1.6). Catalysed by S-adenosylmethionine synthetase: Bsph_4251.
Step 2: S-Adenosyl-L-methionine <=> S-Adenosyl-L-homocysteine (R10404, EC 2.1.1.-). Catalysed by putative AdoMet-dependent methyltransferase: smtA6 (Bsph_2667).
Step 3: S-Adenosyl-L-homocysteine => S-Ribosyl-L-homocysteine. S-Adenosyl-L-homocysteine + H2O <=> S-Ribosyl-L-homocysteine + Adenine (R00194, EC 3.2.2.9). Catalysed by adenosylhomocysteine nucleosidase: Bsph_3858.
Step 4: S-Ribosyl-L-homocysteine => L-Homocysteine. S-Ribosyl-L-homocysteine <=> (S)-4,5-Dihydroxypentane-2,3-dione + L-Homocysteine (R01291, EC 4.4.1.21). Catalysed by S-ribosylhomocysteine lyase: luxS (Bsph_1699).
Step 5: L-Homocysteine => L-Cystathionine. Reaction R10305. No gene is listed for this step.
Step 6: L-Cystathionine <=> L-Cysteine. Reaction R01001. No gene is listed for this step.

## Further reactions
5'-Methylthioadenosine => 5-Methylthio-D-ribose. 5'-Methylthioadenosine + H2O <=> Adenine + 5-Methylthio-D-ribose (R01401, EC 3.2.2.9). Catalysed by adenosylhomocysteine nucleosidase: Bsph_3858.
5'-Methylthioadenosine => S-Methyl-5-thio-D-ribose 1-phosphate. 5'-Methylthioadenosine + Orthophosphate <=> Adenine + S-Methyl-5-thio-D-ribose 1-phosphate (R01402, EC 2.4.2.28). Catalysed by purine-nucleoside/S-methyl-5'-thioadenosine phosphorylase / adenosine deaminase: ylmD (Bsph_2023).
2-Hydroxy-3-keto-5-methylthiopentenyl-1-phosphate => 1,2-Dihydroxy-5-(methylthio)pent-1-en-3-one. 2-Hydroxy-3-keto-5-methylthiopentenyl-1-phosphate + H2O <=> 1,2-Dihydroxy-5-(methylthio)pent-1-en-3-one + Orthophosphate (R07394, EC 3.1.3.87). Catalysed by 2-hydroxy-3-keto-5-methylthiopentenyl-1-phosphate phosphatase: Bsph_4351.
4-Methylthio-2-oxobutanoic acid <=> L-Methionine. L-Glutamine + 4-Methylthio-2-oxobutanoic acid <=> 2-Oxoglutaramate + L-Methionine (R12507, EC 2.6.1.117). Catalysed by L-glutamine---4-(methylsulfanyl)-2-oxobutanoate aminotransferase: Bsph_0917.
S-Adenosyl-L-methionine => S-Adenosyl-L-homocysteine. S-Adenosyl-L-methionine + DNA cytosine <=> S-Adenosyl-L-homocysteine + 5-Methylcytosine in DNA (R04858, EC 2.1.1.37). Catalysed by DNA (cytosine-5)-methyltransferase 1: Bsph_0497, Bsph_3739, Bsph_p029, Bsph_p123.
Methanethiol => L-Methionine. O-Acetyl-L-homoserine + Methanethiol <=> L-Methionine + Acetate (R00651, EC 2.5.1.49). Catalysed by O-acetylhomoserine (thiol)-lyase: Bsph_0840.
L-Homoserine => O-Acetyl-L-homoserine. Acetyl-CoA + L-Homoserine <=> CoA + O-Acetyl-L-homoserine (R01776, EC 2.3.1.31). Catalysed by homoserine O-acetyltransferase/O-succinyltransferase: Bsph_2173; homoserine O-succinyltransferase/O-acetyltransferase: Bsph_3026.
O-Acetyl-L-homoserine => L-Homocysteine. O-Acetyl-L-homoserine + Hydrogen sulfide <=> L-Homocysteine + Acetate (R01287, EC 2.5.1.49). Catalysed by O-acetylhomoserine (thiol)-lyase: Bsph_0840.
O-Acetyl-L-homoserine => L-Homocysteine. O-Acetyl-L-homoserine + Thiosulfate + Thioredoxin + H+ <=> L-Homocysteine + Sulfite + Thioredoxin disulfide + Acetate (R02026). Catalysed by cystathionine gamma-synthase: Bsph_3397; O-acetylhomoserine (thiol)-lyase: Bsph_0840.
O-Acetyl-L-homoserine => L-Cystathionine. O-Acetyl-L-homoserine + L-Cysteine <=> L-Cystathionine + Acetate (R03217, EC 2.5.1.48). Catalysed by cystathionine gamma-synthase: Bsph_3397.
O-Succinyl-L-homoserine => 2-Oxobutanoate. O-Succinyl-L-homoserine + H2O <=> 2-Oxobutanoate + Succinate + Ammonia (R00999, EC 2.5.1.48). Catalysed by cystathionine gamma-synthase: Bsph_3397.
O-Succinyl-L-homoserine => L-Homocysteine. O-Succinyl-L-homoserine + Hydrogen sulfide <=> L-Homocysteine + Succinate (R01288, EC 2.5.1.48). Catalysed by cystathionine gamma-synthase: Bsph_3397.
L-Cysteine <=> Pyruvate. L-Cysteine + H2O <=> Hydrogen sulfide + Pyruvate + Ammonia (R00782, EC 4.4.1.13). Catalysed by cysteine-S-conjugate beta-lyase: Bsph_3398; cysteine-S-conjugate beta-lyase: patB.
3-Sulfino-L-alanine => 3-Sulfinylpyruvate. 3-Sulfino-L-alanine + 2-Oxoglutarate <=> 3-Sulfinylpyruvate + L-Glutamate (R02619, EC 2.6.1.1). Catalysed by aspartate aminotransferase: Bsph_2073.
Mercaptopyruvate => Pyruvate. Mercaptopyruvate + Thioredoxin <=> Hydrogen sulfide + Pyruvate + Thioredoxin disulfide (R03105, EC 2.8.1.2). Catalysed by thiosulfate/3-mercaptopyruvate sulfurtransferase: Bsph_2146.
L-Cysteine <=> Mercaptopyruvate. L-Cysteine + 2-Oxoglutarate <=> Mercaptopyruvate + Glutamate (R00896, EC 2.6.1.1). Catalysed by aspartate aminotransferase: Bsph_2073.
L-Cysteate <=> 3-Sulfopyruvate. L-Cysteate + 2-Oxoglutarate <=> 3-Sulfopyruvate + L-Glutamate (R02433, EC 2.6.1.1). Catalysed by aspartate aminotransferase: Bsph_2073.
L-Cysteine <=> D-Cysteine (R00903, EC 5.1.1.10). Catalysed by amino-acid racemase: Bsph_2278.
L-Cystine => Thiocysteine. L-Cystine + H2O <=> Pyruvate + Ammonia + Thiocysteine (R02408, EC 4.4.1.13). Catalysed by cysteine-S-conjugate beta-lyase: Bsph_3398; cysteine-S-conjugate beta-lyase: patB.
L-Serine => Dehydroalanine. L-Serine <=> Dehydroalanine + H2O (R00590, EC 4.3.1.17). Catalysed by L-serine dehydratase: Bsph_1506, Bsph_1508.
O-Phospho-L-serine <=> 3-Phosphonooxypyruvate. O-Phospho-L-serine + 2-Oxoglutarate <=> 3-Phosphonooxypyruvate + L-Glutamate (R04173, EC 2.6.1.52). Catalysed by phosphoserine aminotransferase: Bsph_3670.
3-Phosphonooxypyruvate <=> 3-Phospho-D-glycerate. 3-Phospho-D-glycerate + NAD+ <=> 3-Phosphonooxypyruvate + NADH + H+ (R01513, EC 1.1.1.95). Catalysed by D-3-phosphoglycerate dehydrogenase / 2-oxoglutarate reductase: Bsph_0386.
O-Phospho-L-serine => L-Cysteine. O-Phospho-L-serine + Hydrogen sulfide <=> L-Cysteine + Orthophosphate (R07274, EC 2.5.1.47). Catalysed by cysteine synthase: Bsph_0093.
L-Methionine S-oxide => L-Methionine. L-Methionine + Thioredoxin disulfide + H2O <=> L-Methionine S-oxide + Thioredoxin (R02025, EC 1.8.4.14). Catalysed by L-methionine (R)-S-oxide reductase: yebR (Bsph_4156).
(2R)-3-Sulfolactate <=> 3-Sulfopyruvate. (2R)-3-Sulfolactate + NAD+ <=> 3-Sulfopyruvate + NADH + H+ (R07136, EC 1.1.1.37). Catalysed by malate dehydrogenase: Bsph_2109, Bsph_4120.

## Modules complete in this genome
Cysteine biosynthesis, serine => cysteine (M00021)
Methionine biosynthesis, aspartate => homoserine => methionine (M00017)
